L-threonine biosynthesis in Globisporangium ultimum DAOM BR144

Class: Amino-acid biosynthesis. Proteins placed by automatic annotation (unreviewed entries).

Sub-pathway: L-threonine from L-aspartate
Step 1 of 5: aspartate kinase (EC 2.7.2.4). Genes: PYU1_G014261 (K3XAP2)
  L-aspartate + ATP = 4-phospho-L-aspartate + ADP [RHEA:23776]
Step 1 of 5: aspartate kinase (EC 2.7.2.4); homoserine dehydrogenase (EC 1.1.1.3). Genes: PYU1_G006072 (K3WM92)
  L-aspartate + ATP = 4-phospho-L-aspartate + ADP [RHEA:23776]
  L-homoserine + NADP(+) = L-aspartate 4-semialdehyde + NADPH + H(+) [RHEA:15761]
Step 2 of 5: aspartate-semialdehyde dehydrogenase (EC 1.2.1.11). Genes: PYU1_G008389 (K3WTV9)
  L-aspartate 4-semialdehyde + phosphate + NADP(+) = 4-phospho-L-aspartate + NADPH + H(+) [RHEA:24284]
Step 3 of 5: homoserine dehydrogenase (EC 1.1.1.3). Genes: PYU1_G000698 (K3W6V7), PYU1_G003085 (K3WDP8)
  L-homoserine + NADP(+) = L-aspartate 4-semialdehyde + NADPH + H(+) [RHEA:15761]
Step 4 of 5: homoserine kinase (EC 2.7.1.39). Genes: PYU1_G004769 (K3WII8)
  L-homoserine + ATP = O-phospho-L-homoserine + ADP + H(+) [RHEA:13985]

Not placed at a step:
Other members. Genes: PYU1_G014060 (K3XA40)
